L-valine biosynthesis in Halococcoides cellulosivorans

Class: Amino-acid biosynthesis. Proteins placed by automatic annotation (unreviewed entries).

Sub-pathway: L-valine from pyruvate
Step 1 of 4: acetolactate synthase (EC 2.2.1.6). Genes: ilvB (HARCEL1_01305, A0A2R4X456), HARCEL1_01300 (A0A2R4X4F8)
  2 pyruvate + H(+) = (2S)-2-acetolactate + CO2 [RHEA:25249]
Step 2 of 4: ketol-acid reductoisomerase (NADP(+)) (EC 1.1.1.86); ketol-acid reductoisomerase [NAD(P)(+)] (EC 1.1.1.383); ketol-acid reductoisomerase (NAD(+)) (EC 1.1.1.382). Genes: ilvC (HARCEL1_01295, A0A2R4WY30)
  (2R)-2,3-dihydroxy-3-methylbutanoate + NADP(+) = (2S)-2-acetolactate + NADPH + H(+) [RHEA:22068]
  (2R,3R)-2,3-dihydroxy-3-methylpentanoate + NADP(+) = (S)-2-ethyl-2-hydroxy-3-oxobutanoate + NADPH + H(+) [RHEA:13493]
  (2R)-2,3-dihydroxy-3-methylbutanoate + NAD(+) = (2S)-2-acetolactate + NADH + H(+) [RHEA:30627]
Step 3 of 4: dihydroxy-acid dehydratase (EC 4.2.1.9). Genes: ilvD (HARCEL1_07935, A0A2R4X1H2)
  (2R)-2,3-dihydroxy-3-methylbutanoate = 3-methyl-2-oxobutanoate + H2O [RHEA:24809]
  (2R,3R)-2,3-dihydroxy-3-methylpentanoate = (S)-3-methyl-2-oxopentanoate + H2O [RHEA:27694]
Step 3 of 4: dihydroxy-acid dehydratase (EC 4.2.1.9). Genes: ilvD (HARCEL1_04610, A0A2R4X4A7)
  (2R,3R)-2,3-dihydroxy-3-methylpentanoate = (S)-3-methyl-2-oxopentanoate + H2O [RHEA:27694]
  (2R)-2,3-dihydroxy-3-methylbutanoate = 3-methyl-2-oxobutanoate + H2O [RHEA:24809]
Step 4 of 4: branched-chain-amino-acid transaminase (EC 2.6.1.42). Genes: ilvE (HARCEL1_01945, A0A2R4WYF6)
  L-isoleucine + 2-oxoglutarate = (S)-3-methyl-2-oxopentanoate + L-glutamate [RHEA:24801]
  L-valine + 2-oxoglutarate = 3-methyl-2-oxobutanoate + L-glutamate [RHEA:24813]
  L-leucine + 2-oxoglutarate = 4-methyl-2-oxopentanoate + L-glutamate [RHEA:18321]
